A KEGG organism pathway
Organism: Thermodesulfovibrio autotrophicus (Prokaryotes > Bacteria > Nitrospirota > Thermodesulfovibrio)
Derived from the reference map by orthology, which does not show that the pathway is active here.

## Reaction sequence 1
1) UDP-glucose => UDP-glucuronate. UDP-glucose + H2O + 2 NAD+ <=> UDP-glucuronate + 2 NADH + 2 H+ (R00286, EC 1.1.1.22). Catalysed by UDPglucose 6-dehydrogenase: V4D30_01690.
2) UDP-glucuronate <=> UDP-D-galacturonate (R01385, EC 5.1.3.6). Catalysed by UDP-glucuronate 4-epimerase: V4D30_10010.

This pathway is Ascorbate and aldarate metabolism - Thermodesulfovibrio autotrophicus.
KEGG pathway taut00053
Class: Metabolism > Carbohydrate metabolism

## Modules complete in this genome
  UDP-GlcA/GalA biosynthesis, UDP-Glc => UDP-GlcA => UDP-GalA (M00999)
